Pathway: AGE-RAGE signaling pathway in diabetic complications - Theropithecus gelada (gelada)
KEGG pathway tge04933
Organism: Theropithecus gelada (gelada) (Eukaryotes > Animals > Mammals > Primates)
The steps and any description are KEGG's general ones. This genome's genes are matched to them by orthology.
Class: Human Diseases > Endocrine and metabolic disease

Advanced glycation end products (AGEs) are a complex group of compounds produced through the non-enzymatic glycation and oxidation of proteins, lipids and nucleic acids, primarily due to aging and under certain pathologic condition such as huperglycemia. Some of the best chemically characterized AGEs include N-epsilon-carboxy-methyl-lysine (CML), N-epsilon-carboxy-ethyl-lysine (CEL), and Imidazolone. The major receptor for AGEs, known as receptor for advanced glycation end products (RAGE or AGER), belongs to the immunoglobulin superfamily and has been described as a pattern recognition receptor. AGE/RAGE signaling elicits activation of multiple intracellular signal pathways involving NADPH oxidase, protein kinase C, and MAPKs, then resulting in NF-kappaB activity. NF-kappa B promotes the expression of pro-inflammatory cytokines such as IL-1, IL-6 and TNF-alpha and a variety of atherosclerosis-related genes, including VCAM-1, tissue factor, VEGF, and RAGE. In addition, JAK-STAT-mediated and PI3K-Akt-dependent pathways are induced via RAGE, which in turn participate in cell proliferation and apoptosis respectively. Hypoxia-mediated induction of Egr-1 was also shown to require the AGE-RAGE interaction. The results of these signal transductions have been reported to be the possible mechanism that initates diabetic complications.

Interactions and regulation (reference wiring, genes placed by orthology)
  AGT activates AGTR1.
  AGTR1 indirectly activates TGFB2/TGFB3 and TGFB1.
  TGFB1 activates TGFBR2.
  TGFB2/TGFB3 activates TGFBR2.
  TGFBR1 phosphorylates SMAD2/SMAD3.
  SMAD2/SMAD3 activates SMAD4.
  Calcium cation activates PRKCA group (PRKCA, PRKCB, PRKCD, PRKCE, PRKCZ, 112617420 [PRKCZ]).
  PRKCA group indirectly activates MAPK3/MAPK1, MAPK14 group (MAPK14, MAPK13, MAPK11, MAPK12) and MAPK10/MAPK9/MAPK8 by phosphorylation.
  PRKCA group indirectly activates NOX1/CYBB/NOX4.
  MAPK14 group indirectly activates JUN and RELA/NFKB1.
  MAPK14 group indirectly activates SMAD2/SMAD3 by phosphorylation.
  JUN induces expression of TGFB1, AGER, VEGFA group (VEGFA, VEGFB, VEGFD, VEGFC), CCL2, SERPINE1, SELE, VCAM1, ICAM1, MMP2, IL1A/IL1B, IL6, CXCL8, TNF, F3, EDN1 and THBD.
  RELA/NFKB1 induces expression of AGER, VEGFA group, CCL2, SERPINE1, SELE, VCAM1, ICAM1, MMP2, IL1A/IL1B, IL6, CXCL8, TNF, F3, EDN1 and THBD.
  MAPK3/MAPK1 indirectly activates JUN and RELA/NFKB1.
  MAPK3/MAPK1 indirectly activates SMAD2/SMAD3 by phosphorylation.
  MAPK10/MAPK9/MAPK8 indirectly activates JUN and RELA/NFKB1.
  [Protein]-N(epsilon)-(carboxymethyl)lysine/[Protein]-N(epsilon)-(carboxyethyl)lysine/[Protein]-pyrraline activates AGER.
  AGER activates NOX1/CYBB/NOX4 and DIAPH1.
  AGER indirectly activates PLCD3 group (PLCD3, PLCD1, PLCD4, PLCB3, PLCB2, PLCB1, PLCB4, PLCG1, PLCG2, PLCE1) and PIK3CA group (PIK3CA, PIK3CB, PIK3CD, PIK3R2, PIK3R3, PIK3R1).
  AGER activates JAK2 by phosphorylation.
  PLCD3 group activates Diacylglycerol and D-myo-Inositol 1,4,5-trisphosphate.
  Diacylglycerol activates PRKCA group.
  DIAPH1 indirectly activates RAC1/CDC42.
  RAC1/CDC42 indirectly activates MAPK10/MAPK9/MAPK8 and MAPK14 group.
  PIK3CA group indirectly activates AKT3/AKT2/AKT1 and CASP3/112622580 [CASP3].
  AKT3/AKT2/AKT1 indirectly activates RELA/NFKB1.
  JAK2 activates STAT3, STAT1/STAT3 and STAT5B/112610117 [STAT5A] by phosphorylation.
  STAT3 induces expression of PIM1.
  STAT5B/112610117 [STAT5A] induces expression of CCND1.
  STAT1/STAT3 induces expression of COL1A1/COL1A2.
  HRAS/KRAS/NRAS indirectly activates MAPK3/MAPK1 and MAPK14 group.
  N-Acylsphingosine indirectly activates MAPK10/MAPK9/MAPK8 and MAPK14 group.
  MAPK14 group indirectly activates FOXO1 and BAX.
  MAPK14 group indirectly inhibits BCL2.
  BAX indirectly activates CASP3/112622580 [CASP3].
  BCL2 indirectly activates CASP3/112622580 [CASP3].
  MAPK10/MAPK9/MAPK8 indirectly activates FOXO1 and BAX.
  MAPK10/MAPK9/MAPK8 indirectly inhibits BCL2.
  NOS3 indirectly activates MAPK14 group and MAPK10/MAPK9/MAPK8.
  AGER indirectly activates PRKCB.
  PRKCB indirectly activates MAPK10/MAPK9/MAPK8.
  MAPK10/MAPK9/MAPK8 indirectly activates EGR1.

Genes
  PIK3CA (112618874): phosphatidylinositol 4,5-bisphosphate 3-kinase catalytic subunit alpha isoform [K00922; EC 2.7.1.153]
  PIK3CB (112619294): phosphatidylinositol 4,5-bisphosphate 3-kinase catalytic subunit beta isoform [K00922; EC 2.7.1.153]
  PIK3CD (112634042): phosphatidylinositol 4,5-bisphosphate 3-kinase catalytic subunit delta isoform [K00922; EC 2.7.1.153]
  PLCG1 (112632711): 1-phosphatidylinositol 4,5-bisphosphate phosphodiesterase gamma-1 [K01116; EC 3.1.4.11]
  MMP2 (112613724): 72 kDa type IV collagenase isoform X1 [K01398; EC 3.4.24.24]
  CDK4 (112634055): cyclin-dependent kinase 4 isoform X1 [K02089; EC 2.7.11.22]
  BAX (112613606): apoptosis regulator BAX isoform X1 [K02159]
  BCL2 (112611529): apoptosis regulator Bcl-2 isoform X1 [K02161]
  112622580: LOW QUALITY PROTEIN: caspase-3-like [K02187; EC 3.4.22.56]
  CASP3 (112625066): caspase-3 isoform X1 [K02187; EC 3.4.22.56]
  NFKB1 (112624752): nuclear factor NF-kappa-B p105 subunit isoform X1 [K02580]
  PIK3R2 (112612001): phosphatidylinositol 3-kinase regulatory subunit beta isoform X1 [K02649]
  PIK3R3 (112614522): phosphatidylinositol 3-kinase regulatory subunit gamma isoform X1 [K02649]
  PIK3R1 (112625914): phosphatidylinositol 3-kinase regulatory subunit alpha isoform X1 [K02649]
  PRKCA (112609643): protein kinase C alpha type [K02677; EC 2.7.11.13]
  HRAS (112607359): GTPase HRas isoform X1 [K02833]
  TNF (112622917): tumor necrosis factor [K03156]
  F3 (112620477): tissue factor isoform X1 [K03901]
  THBD (112633354): thrombomodulin [K03907]
  SERPINE1 (112620079): plasminogen activator inhibitor 1 isoform X1 [K03982]
  AGTR1 (112618692): type-1 angiotensin II receptor isoform X1 [K04166]
  MAPK3 (112614214): mitogen-activated protein kinase 3 isoform X1 [K04371; EC 2.7.11.24]
  MAPK1 (112632792): mitogen-activated protein kinase 1 isoform X1 [K04371; EC 2.7.11.24]
  IL1A (112604839): interleukin-1 alpha [K04383]
  TGFBR2 (112618545): TGF-beta receptor type-2 isoform X1 [K04388; EC 2.7.11.30]
  RAC1 (112620191): ras-related C3 botulinum toxin substrate 1 isoform X1 [K04392]
  CDC42 (112627433): cell division control protein 42 homolog isoform X1 [K04393]
  MAPK10 (112624632): mitogen-activated protein kinase 10 isoform X1 [K04440; EC 2.7.11.24]
  MAPK9 (112626308): mitogen-activated protein kinase 9 isoform X1 [K04440; EC 2.7.11.24]
  MAPK8 (112631631): mitogen-activated protein kinase 8 isoform X1 [K04440; EC 2.7.11.24]
  MAPK14 (112622701): mitogen-activated protein kinase 14 isoform X1 [K04441; EC 2.7.11.24]
  MAPK13 (112623522): mitogen-activated protein kinase 13 isoform X1 [K04441; EC 2.7.11.24]
  MAPK11 (112633066): mitogen-activated protein kinase 11 [K04441; EC 2.7.11.24]
  MAPK12 (112633654): mitogen-activated protein kinase 12 isoform X1 [K04441; EC 2.7.11.24]
  JAK2 (112608270): tyrosine-protein kinase JAK2 isoform X1 [K04447; EC 2.7.10.2]
  JUN (112619625): transcription factor AP-1 [K04448]
  AKT3 (112609286): RAC-gamma serine/threonine-protein kinase isoform X1 [K04456; EC 2.7.11.1]
  AKT2 (112612288): RAC-beta serine/threonine-protein kinase isoform X1 [K04456; EC 2.7.11.1]
  AKT1 (112629473): RAC-alpha serine/threonine-protein kinase isoform X1 [K04456; EC 2.7.11.1]
  SMAD2 (112611391): mothers against decapentaplegic homolog 2 isoform X1 [K04500]
  SMAD4 (112611379): mothers against decapentaplegic homolog 4 isoform X1 [K04501]
  CCND1 (112605640): G1/S-specific cyclin-D1 isoform X1 [K04503]
  IL1B (112604696): interleukin-1 beta isoform X1 [K04519]
  TGFBR1 (112608164): TGF-beta receptor type-1 isoform X1 [K04674; EC 2.7.11.30]
  STAT3 (112608953): signal transducer and activator of transcription 3 isoform X1 [K04692]
  PIM1 (112623408): serine/threonine-protein kinase pim-1 [K04702; EC 2.7.11.1]
  RELA (112605794): transcription factor p65 isoform X1 [K04735]
  IL6 (112621592): interleukin-6 isoform X1 [K05405]
  VEGFA (112622794): vascular endothelial growth factor A isoform X1 [K05448]
  VEGFD (112615683): vascular endothelial growth factor D [K05449]
  VEGFC (112625469): vascular endothelial growth factor C isoform X1 [K05449]
  FN1 (112636080): fibronectin isoform X1 [K05717]
  DIAPH1 (112626414): protein diaphanous homolog 1 isoform X1 [K05740]
  PLCD3 (112610393): 1-phosphatidylinositol 4,5-bisphosphate phosphodiesterase delta-3 isoform X1 [K05857; EC 3.1.4.11]
  PLCD1 (112619004): 1-phosphatidylinositol 4,5-bisphosphate phosphodiesterase delta-1 isoform X1 [K05857; EC 3.1.4.11]
  PLCD4 (112636253): 1-phosphatidylinositol 4,5-bisphosphate phosphodiesterase delta-4 [K05857; EC 3.1.4.11]
  PLCB3 (112607332): 1-phosphatidylinositol 4,5-bisphosphate phosphodiesterase beta-3 isoform X1 [K05858; EC 3.1.4.11]
  PLCB2 (112627584): 1-phosphatidylinositol 4,5-bisphosphate phosphodiesterase beta-2 isoform X1 [K05858; EC 3.1.4.11]
  PLCB1 (112633067): 1-phosphatidylinositol 4,5-bisphosphate phosphodiesterase beta-1 isoform X1 [K05858; EC 3.1.4.11]
  PLCB4 (112633206): 1-phosphatidylinositol 4,5-bisphosphate phosphodiesterase beta-4 isoform X1 [K05858; EC 3.1.4.11]
  PLCG2 (112614034): 1-phosphatidylinositol 4,5-bisphosphate phosphodiesterase gamma-2 [K05859; EC 3.1.4.11]
  PLCE1 (112631367): 1-phosphatidylinositol 4,5-bisphosphate phosphodiesterase epsilon-1 isoform X1 [K05860; EC 3.1.4.11]
  PRKCD (112619188): protein kinase C delta type [K06068; EC 2.7.11.13]
  COL1A1 (112609162): collagen alpha-1(I) chain isoform X1 [K06236]
  COL1A2 (112620281): collagen alpha-2(I) chain isoform X1 [K06236]
  COL4A2 (112610842): collagen alpha-2(IV) chain [K06237]
  COL4A1 (112610843): collagen alpha-1(IV) chain isoform X1 [K06237]
  COL4A6 (112615476): collagen alpha-6(IV) chain isoform X1 [K06237]
  COL4A5 (112616409): collagen alpha-5(IV) chain isoform X1 [K06237]
  COL4A4 (112636054): collagen alpha-4(IV) chain [K06237]
  COL4A3 (112636055): collagen alpha-3(IV) chain [K06237]
  ICAM1 (112613138): intercellular adhesion molecule 1 [K06490]
  SELE (112626345): E-selectin [K06494]
  VCAM1 (112635217): vascular cell adhesion protein 1 isoform X1 [K06527]
  CDKN1B (112634261): cyclin-dependent kinase inhibitor 1B isoform X1 [K06624]
  FOXO1 (112610863): forkhead box protein O1 [K07201]
  KRAS (112634105): GTPase KRas isoform X1 [K07827]
  NRAS (112619416): GTPase NRas isoform X1 [K07828]
  NOX1 (112615945): NADPH oxidase 1 [K08008]
  EGR1 (112626343): early growth response protein 1 [K09203]
  AGT (112628065): angiotensinogen isoform X1 [K09821]
  CXCL8 (112624478): interleukin-8 [K10030]
  STAT1 (112635950): signal transducer and activator of transcription 1-alpha/beta isoform X1 [K11220]
  112610117: signal transducer and activator of transcription 5A [K11223]
  STAT5B (112610116): signal transducer and activator of transcription 5B [K11224]
  NOS3 (112620359): nitric oxide synthase, endothelial isoform X1 [K13242; EC 1.14.13.39]
  TGFB1 (112612158): transforming growth factor beta-1 isoform X1 [K13375]
  TGFB2 (112636300): transforming growth factor beta-2 isoform X1 [K13376]
  TGFB3 (112629301): transforming growth factor beta-3 [K13377]
  CCL2 (112609760): C-C motif chemokine 2 [K14624]
  EDN1 (112623785): endothelin-1 [K16366]
  VEGFB (112607256): vascular endothelial growth factor B isoform X1 [K16858]
  PRKCE (112604800): protein kinase C epsilon type [K18050; EC 2.7.11.13]
  112617420: protein kinase C zeta type-like [K18952; EC 2.7.11.13]
  PRKCZ (112622236): protein kinase C zeta type [K18952; EC 2.7.11.13]
  PRKCB (112614190): protein kinase C beta type isoform X1 [K19662; EC 2.7.11.13]
  COL3A1 (112636105): collagen alpha-1(III) chain [K19720]
  AGER (112623219): receptor for advanced glycosylation end products [K19722]
  CYBB (112615360): NADPH oxidase 2 [K21421; EC 1.-.-.-]
  NOX4 (112606267): NADPH oxidase 4 [K21423; EC 1.6.3.-]
  SMAD3 (112628064): mothers against decapentaplegic homolog 3 isoform X1 [K23605]
